Pyridoxal 5'-phosphate salvage in Saccharobesus litoralis

Class: Cofactor metabolism. Proteins placed by automatic annotation (unreviewed entries).

Sub-pathway: pyridoxal 5'-phosphate from pyridoxine 5'-phosphate
Step 1 of 1: pyridoxal 5'-phosphate synthase (EC 1.4.3.5). Genes: pdxH (C2869_04700, A0A2S0VNH6), pdxH (C2869_18025, A0A2S0VVJ0)
  pyridoxine 5'-phosphate + O2 = pyridoxal 5'-phosphate + H2O2 [RHEA:15149]
  pyridoxamine 5'-phosphate + O2 + H2O = pyridoxal 5'-phosphate + H2O2 + NH4(+) [RHEA:15817]
